5-phospho-alpha-D-ribose 1-diphosphate biosynthesis in Plasticicumulans lactativorans

Class: Metabolic intermediate biosynthesis. Proteins placed by automatic annotation (unreviewed entries).

Sub-pathway: 5-phospho-alpha-D-ribose 1-diphosphate from D-ribose 5-phosphate (route I)
Step 1 of 1: ribose-phosphate diphosphokinase (EC 2.7.6.1). Genes: prs (EV699_110179, A0A4R2L5P4)
  D-ribose 5-phosphate + ATP = 5-phospho-alpha-D-ribose 1-diphosphate + AMP + H(+) [RHEA:15609]
